Glycine, serine and threonine metabolism in Candidatus Filomicrobium marinum
Subsystem of KBase model GCF_000981545.1, a genome-scale metabolic model of Candidatus Filomicrobium marinum. It holds 23 reactions and 30 genes.
The model file names no subsystems; reactions are grouped by the subsystem or pathway that their identifiers have in BiGG, VMH, KEGG or MetaCyc, so a group may be only a fragment of its pathway.

1. ATP:L-aspartate 4-phosphotransferase (rxn00337_c0), EC 2.7.2.4
   ATP + L-Aspartate ⇌ ADP + 4-Phospho-L-aspartate  (cytosol)
   Genes: YBN1229_RS05715

2. L-Aspartate-4-semialdehyde:NADP+ oxidoreductase (phosphorylating) (rxn01643_c0), EC 1.2.1.11
   NADPH + H+ + 4-Phospho-L-aspartate → NADP + Phosphate + L-Aspartate4-semialdehyde  (cytosol)
   Genes: YBN1229_RS04015

3. L-Homoserine:NAD+ oxidoreductase (rxn01301_c0), EC 1.1.1.3
   NAD + L-Homoserine ⇌ NADH + H+ + L-Aspartate4-semialdehyde  (cytosol)
   Genes: YBN1229_RS05810 and YBN1229_RS02390

4. L-Homoserine:NADP+ oxidoreductase (rxn01302_c0), EC 1.1.1.3
   NADP + L-Homoserine ⇌ NADPH + H+ + L-Aspartate4-semialdehyde  (cytosol)
   Genes: YBN1229_RS05810 and YBN1229_RS02390

5. ATP:(R)-glycerate 3-phosphotransferase (rxn01102_c0), EC 2.7.1.31
   ATP + Glycerate ⇌ ADP + H+ + 3-Phosphoglycerate  (cytosol)
   Genes: YBN1229_RS10610

6. 3-Phospho-D-glycerate:NAD+ 2-oxidoreductase (rxn01101_c0), EC 1.1.1.95
   NAD + 3-Phosphoglycerate ⇌ NADH + H+ + 3-Phosphonooxypyruvate  (cytosol)
   Genes: YBN1229_RS08615 and YBN1229_RS01160 and YBN1229_RS04450 and YBN1229_RS18315

7. 3-Phosphoserine:2-oxoglutarate aminotransferase (rxn02914_c0), EC 2.6.1.52
   2-Oxoglutarate + phosphoserine ⇌ L-Glutamate + 3-Phosphonooxypyruvate  (cytosol)
   Genes: YBN1229_RS01155

8. Sarcosine:oxygen oxidoreductase (demethylating) (rxn00433_c0), EC 1.5.3.1
   H2O + O2 + Sarcosine → H2O2 + Glycine + Formaldehyde  (cytosol)
   Genes: YBN1229_RS05290 and YBN1229_RS05280

9. 5,10-Methylenetetrahydrofolate:glycine hydroxymethyltransferase (rxn00692_c0), EC 2.1.2.1
   H2O + Glycine + 5-10-Methylenetetrahydrofolate ⇌ L-Serine + Tetrahydrofolate  (cytosol)
   Genes: YBN1229_RS11755

10. L-serine ammonia-lyase (rxn00165_c0), EC 4.2.1.13, 4.3.1.17, 4.3.1.19
   L-Serine → NH3 + Pyruvate  (cytosol)
   Genes: YBN1229_RS10395

11. L-serine hydro-lyase [adding 1-C-(indol-3-yl)glycerol 3-phosphate; L-tryptophan and glyceraldehyde-3-phosphate-forming] (rxn01964_c0), EC 4.2.1.20
   L-Serine + Indoleglycerol phosphate → H2O + L-Tryptophan + Glyceraldehyde3-phosphate  (cytosol)
   Genes: YBN1229_RS07980 and YBN1229_RS07965

12. S-aminomethyldihydrolipoylprotein:(6S)-tetrahydrofolate aminomethyltransferase (ammonia-forming) (rxn06600_c0), EC 2.1.2.10
   Tetrahydrofolate + S-Aminomethyldihydrolipoylprotein → NH3 + 5-10-Methylenetetrahydrofolate + Dihydrolipolprotein  (cytosol)
   Genes: YBN1229_RS04645 and YBN1229_RS06520 and YBN1229_RS06525

13. dihydrolipoylprotein:NAD+ oxidoreductase (rxn06493_c0), EC 1.8.1.4
   NAD + Dihydrolipolprotein ⇌ NADH + H+ + Lipoylprotein  (cytosol)
   Genes: (YBN1229_RS06530 and YBN1229_RS06525) or YBN1229_RS06525

14. glycine:lipoylprotein oxidoreductase (decarboxylating and acceptor-aminomethylating) (rxn06377_c0), EC 1.4.4.2
   Glycine + H+ + Lipoylprotein → CO2 + S-Aminomethyldihydrolipoylprotein  (cytosol)
   Genes: YBN1229_RS06530

15. glycine:oxygen oxidoreductase (deaminating) (rxn00269_c0), EC 1.4.3.19, 1.4.3.2, 1.4.3.3
   H2O + O2 + Glycine → NH3 + H2O2 + Glyoxalate  (cytosol)
   Genes: YBN1229_RS18430

16. Succinyl-CoA:glycine C-succinyl-transferase(decarboxylating) (rxn00599_c0), EC 2.3.1.37
   Glycine + H+ + Succinyl-CoA → CoA + CO2 + 5-Aminolevulinate  (cytosol)
   Genes: YBN1229_RS11750

17. D-Glycerate:NADP+ 2-oxidoreductase (rxn01013_c0), EC 1.1.1.79, 1.1.1.81
   NADP + Glycerate ⇌ NADPH + H+ + Hydroxypyruvate  (cytosol)
   Genes: YBN1229_RS10240 and YBN1229_RS12350

18. D-Glycerate:NAD+ 2-oxidoreductase (rxn01011_c0), EC 1.1.1.26, 1.1.1.29, 1.1.1.81
   NAD + Glycerate ⇌ NADH + H+ + Hydroxypyruvate  (cytosol)
   Genes: YBN1229_RS10240 and YBN1229_RS12350

19. ATP:L-homoserine O-phosphotransferase (rxn01300_c0), EC 2.7.1.39
   ATP + L-Homoserine ⇌ ADP + H+ + O-Phospho-L-homoserine  (cytosol)
   Genes: YBN1229_RS17595

20. O-phospho-L-homoserine phosphate-lyase (adding water;L-threonine-forming) (rxn01069_c0), EC 4.2.3.1, 4.2.99.2
   H2O + O-Phospho-L-homoserine → Phosphate + L-Threonine  (cytosol)
   Genes: YBN1229_RS17555 and YBN1229_RS11260

21. L-threonine ammonia-lyase (2-oxobutanoate-forming) (rxn00737_c0), EC 4.3.1.19
   L-Threonine → NH3 + 2-Oxobutyrate  (cytosol)
   Genes: YBN1229_RS15210

22. O-phospho-L-serine phosphohydrolase (rxn00420_c0), EC 3.1.3.3
   H2O + phosphoserine → Phosphate + L-Serine  (cytosol)
   Genes: YBN1229_RS13185

23. choline dehydrogenase (rxn10770_c0), EC 1.1.1.1
   NAD + Choline ⇌ NADH + H+ + Betaine aldehyde  (cytosol)
   Genes: YBN1229_RS15415

Genes: YBN1229_RS10395, YBN1229_RS06530, YBN1229_RS06525, YBN1229_RS05715, YBN1229_RS10610, YBN1229_RS11755, YBN1229_RS18430, YBN1229_RS05290, YBN1229_RS05280, YBN1229_RS05810, YBN1229_RS02390, YBN1229_RS04015, YBN1229_RS15210, YBN1229_RS10240, YBN1229_RS12350, YBN1229_RS17595, YBN1229_RS13185, YBN1229_RS17555, YBN1229_RS11260, YBN1229_RS11750, YBN1229_RS08615, YBN1229_RS01160, YBN1229_RS04450, YBN1229_RS18315, YBN1229_RS04645, YBN1229_RS06520, YBN1229_RS15415, YBN1229_RS07980, YBN1229_RS07965, YBN1229_RS01155